One subsystem of 2686091.3 (emmamglass/ProbioticsAndWomensHealth), a genome-scale metabolic model of Virgibacillus ihumii: 21 reactions and 22 genes.
The model file names no subsystems; reactions are grouped by the subsystem or pathway that their identifiers have in BiGG, VMH, KEGG or MetaCyc, so a group may be only a fragment of its pathway.
The model names genes by KEGG entries, such as dal:Dalk_2094. These are probably homologs, not this organism's own genes.

reaction | equation | compartment | EC | gene rule | PMID
L-2-Lysophosphatidylethanolamine aldehydohydrolase | L-1-Lysophosphatidylethanolamine + H2O ⇌ Carboxylic acid + Glycerophosphoethanolamine + H+ | cytosol | 3.1.1.5 | dal:Dalk_2094 | -
1-Acyl-sn-glycero-3-phosphoethanolamine aldehydohydrolase | L-2-Lysophosphatidylethanolamine + H2O ⇌ Carboxylic acid + H+ + Glycerophosphoethanolamine | cytosol | 3.1.1.5 | dal:Dalk_2094 | -
2-Lysophosphatidylcholine Acylhydrolase | 2-Lysolecithin + H2O ⇌ Carboxylic acid + H+ + Glycerophosphocholine | cytosol | 3.1.1.5 | dal:Dalk_2094 | -
2-Acyl-sn-glycero-3-phosphocholine acylhydrolase | 3-Lysolecithin + H2O ⇌ Glycerophosphocholine + Fatty acid + H+ | cytosol | 3.1.1.5 | dal:Dalk_2094 | -
Sn-Glycero-3-Phosphocholine Glycerophosphohydrolase | H2O + Glycerophosphocholine → H+ + Glycerol-3-phosphate + Choline | cytosol | 3.1.4.2, 3.1.4.46 | vil:CFK37_08300 or vil:CFK37_14480 or pfae:AJGP001_03585 | -
CTP:sn-glycerol-3-phosphate cytidylyltransferase | CTP + Glycerol-3-phosphate ⇌ CDPglycerol + PPi | cytosol | 2.7.7.39 | vig:BKP57_07930 | -
RXN-6841 | FAD + Glycerol-3-phosphate ⇌ Glycerone-phosphate + FADH2 | cytosol | 1.1.5.3, 1.1.99.5 | lao:AOX59_16225 or lao:AOX59_18405 or ccl:Clocl_3405 | -
1.1.1.8-RXN | NAD + Glycerol-3-phosphate ⇌ NADH + H+ + Glycerone-phosphate | cytosol | 1.1.1.8, 1.1.1.94 | vne:CFK40_11010 | -
Glycerol-3-Phosphate Dehydrogenase (Nad(P)+)-(Nadp) | NADP + Glycerol-3-phosphate ⇌ NADPH + H+ + Glycerone-phosphate | cytosol | 1.1.1.94 | vne:CFK40_11010 | -
Geranylgeranyl Diphosphate:Sn-Glyceryl Phosphate Geranylgeranyltransferase | Glycerol-3-phosphate + Geranylgeranyl diphosphate → sn-3-O-(Geranylgeranyl)glycerol 1-phosphate + PPi + H+ | cytosol | 2.5.1.41 | mpd:MCP_2780 | -
CDPdiacylglycerol:sn-glycerol-3-phosphate 3-phosphatidyltransferase | Glycerol-3-phosphate + CDP-diacylglycerol ⇌ CMP + H+ + Phosphatidylglycerophosphate | cytosol | 2.7.8.5 | vig:BKP57_20255 | -
Phosphatidylglycerophosphate phosphohydrolase | Phosphatidylglycerophosphate + H2O ⇌ Phosphate + Phosphatidylglycerol | cytosol | 3.1.3.27 | bpu:BPUM_2891 or bce:BC2260 | -
cardiolipin synthase | 2 Phosphatidylglycerol ⇌ Glycerol + Cardiolipin | cytosol | 2.7.8.- | bfx:BC359_12745 or xph:XppCFBP6546_13635 or vir:X953_17700 or sbac:BVH56_01530 | -
Phosphatidylcholine phosphatidohydrolase | Lecithin + H2O ⇌ Choline + H+ + 1,2-diacyl-sn-glycerol 3-phosphate | cytosol | 3.1.4.4 | brc:BCCGELA001_19185 | -
Phosphatidylethanolamine phosphatidohydrolase | Phosphatidylethanolamine + H2O ⇌ 1,2-diacyl-sn-glycerol 3-phosphate + H+ + Aminoethanol | cytosol | 3.1.4.4 | brc:BCCGELA001_19185 | -
CTP:phosphatidate cytidyltransferase | CTP + 1,2-diacyl-sn-glycerol 3-phosphate ⇌ CDP-diacylglycerol + PPi | cytosol | 2.7.7.41 | vne:CFK40_12110 | -
Glycerophosphodiester phosphodiesterase (Glycerophosphoethanolamine) | H2O + Glycerophosphoethanolamine → H+ + Glycerol-3-phosphate + Aminoethanol | cytosol | 3.1.4.2, 3.1.4.46 | vil:CFK37_08300 or vil:CFK37_14480 or pfae:AJGP001_03585 | -
Phsophatidyl-L-serine carboxy-lyase | ps_BS + H+ ⇌ CO2 + Phosphatidylethanolamine | cytosol | 4.1.1.65 | tts:Ththe16_1193 or lbl:LBL_1850 | -
S-Adenosyl-L-methionine:phosphatidylethanolamine N-methyltransferase | S-Adenosyl-L-methionine + Phosphatidylethanolamine ⇌ Phosphatidyl-N-methylethanolamine + S-Adenosyl-homocysteine + H+ | cytosol | 2.1.1.17 | mdh:AYM39_21025 | -
S-Adenosyl-L-Methionine:Phosphatidyl-N-Dimethylethanolamine N-Methyltransferase | Phosphatidyl-N-dimethylethanolamine + S-Adenosyl-L-methionine ⇌ S-Adenosyl-homocysteine + H+ + Lecithin | cytosol | 2.1.1.71 | mdh:AYM39_21025 | -
Phosphatidyl-N-Methylethanolamine N-Methyltransferase | S-Adenosyl-L-methionine + Phosphatidyl-N-methylethanolamine ⇌ S-Adenosyl-homocysteine + H+ + Phosphatidyl-N-dimethylethanolamine | cytosol | 2.1.1.71 | mdh:AYM39_21025 | -

Genes: brc:BCCGELA001_19185, vig:BKP57_07930, dal:Dalk_2094, bfx:BC359_12745, xph:XppCFBP6546_13635, vir:X953_17700, sbac:BVH56_01530, tts:Ththe16_1193, lbl:LBL_1850, lao:AOX59_16225, lao:AOX59_18405, ccl:Clocl_3405, vil:CFK37_08300, vil:CFK37_14480, pfae:AJGP001_03585, vne:CFK40_12110, vne:CFK40_11010, bpu:BPUM_2891, bce:BC2260, mpd:MCP_2780, vig:BKP57_20255, mdh:AYM39_21025

Subsystem: Glycerophospholipid metabolism